Glyoxylate cycle in Cryobacterium zongtaii

Class: Carbohydrate metabolism. Proteins placed by automatic annotation (unreviewed entries).

Sub-pathway: (S)-malate from isocitrate
Step 2 of 2: malate synthase (EC 2.3.3.9). Genes: C3B61_10310 (A0A2S3ZF11)
  glyoxylate + acetyl-CoA + H2O = (S)-malate + CoA + H(+) [RHEA:18181]
